One subsystem of AGORA2 Neisseria sicca VK64, a genome-scale metabolic model of Neisseria sicca VK64, version 2.01: 44 reactions and 21 genes.
Reactions are grouped by the subsystem they have in other AGORA2 strains.

- AMP + ATP <=> 2 ADP in the cytoplasm. Adenylate Kinase (EC 2.7.4.3), encoded by HMPREF1051_RS11910.
- ADPribose + Water => AMP + 2 proton + alpha-D-Ribose 5-phosphate in the cytoplasm. ADPribose Diphosphatase (EC 3.6.1.13), encoded by HMPREF1051_RS00565.
- L-aspartate + GTP + IMP => N6-(1,2-Dicarboxyethyl)-AMP + GDP + 2 proton + hydrogenphosphate in the cytoplasm. Adenylosuccinate Synthase (EC 6.3.4.4), encoded by HMPREF1051_RS09960.
- P(1),P(4)-bis(5-adenosyl) tetraphosphate(4-) + Water => 2 ADP + 2 proton in the cytoplasm. Ap4A hydrolase (EC 3.6.1.41), encoded by HMPREF1051_RS08145.
- Water + adenosine 3,5-bismonophosphate(4-) => AMP + hydrogenphosphate in the cytoplasm. 3, 5-Bisphosphate Nucleotidase (EC 3.1.3.7, 3.1.3.97), no gene assigned.
- ATP + CMP <=> ADP + CDP in the cytoplasm. Cytidylate Kinase (CMP) (EC 2.7.4.14, 2.7.4.25), encoded by HMPREF1051_RS10240.
- ATP + CDP <=> ADP + CTP in the cytoplasm. Nucleoside-Diphosphate Kinase (ATP:CDP) (EC 2.7.4.6), encoded by HMPREF1051_RS06675.
- CTP + Water + proton => Ammonium + UTP in the cytoplasm. dCTP deaminase (EC 3.5.4.13), encoded by HMPREF1051_RS11335.
- ATP + Ammonium + UTP => ADP + CTP + 2 proton + hydrogenphosphate in the cytoplasm. CTP Synthase (NH3) (EC 6.3.4.2), encoded by HMPREF1051_RS10845.
- CTP + Reduced thioredoxin => dCTP + Water + Oxidized thioredoxin in the cytoplasm. ribonucleoside-triphosphate reductase (CTP) (EC 1.17.4.2), encoded by HMPREF1051_RS05270.
- dCTP + Water + proton => dUTP + Ammonium in the cytoplasm. dCTP deaminase (EC 3.5.4.13), encoded by HMPREF1051_RS11335.
- ATP + dUDP <=> ADP + dUTP in the cytoplasm. Nucleoside-Diphosphate Kinase (ATP:dUDP) (EC 2.7.4.6), encoded by HMPREF1051_RS06675.
- ATP + dCDP <=> ADP + dCTP in the cytoplasm. Nucleoside-Diphosphate Kinase (ATP:dCDP) (EC 2.7.4.6), encoded by HMPREF1051_RS06675.
- ATP + UDP <=> ADP + UTP in the cytoplasm. Nucleoside-Diphosphate Kinase (ATP:UDP) (EC 2.7.4.6), encoded by HMPREF1051_RS06675.
- Reduced thioredoxin + UTP => dUTP + Water + Oxidized thioredoxin in the cytoplasm. ribonucleoside-triphosphate reductase (UTP) (EC 1.17.4.2), encoded by HMPREF1051_RS05270.
- CDP + Reduced thioredoxin => dCDP + Water + Oxidized thioredoxin in the cytoplasm. Ribonucleoside-Diphosphate Reductase (CDP) (EC 1.17.4.1), encoded by HMPREF1051_RS08775.
- ATP + dCMP <=> ADP + dCDP in the cytoplasm. Cytidylate Kinase (dCMP) (EC 2.7.4.13, 2.7.4.14, 2.7.4.25), encoded by HMPREF1051_RS10240.
- 2-deoxyadenosine + Water + proton => Deoxyinosine + Ammonium in the cytoplasm. Deoxyadenosine Deaminase (EC 3.5.4.4), encoded by HMPREF1051_RS03330.
- ATP + 2-deoxyadenosine => ADP + dAMP(2-) + proton in the cytoplasm. Deoxyadenosine Kinase (EC 2.7.1.145, 2.7.1.74, 2.7.1.76), encoded by HMPREF1051_RS00810 and HMPREF1051_RS00810.
- ATP + dAMP(2-) <=> ADP + dADP in the cytoplasm. ATP:AMP Phosphotransferase Ec:2.7.4.11, encoded by HMPREF1051_RS11910.
- dATP + GMP <=> dADP + GDP in the cytoplasm. guanylate kinase (GMPdATP) (EC 2.7.4.8), encoded by HMPREF1051_RS03485.
- ATP + dADP <=> ADP + dATP in the cytoplasm. Nucleoside-Diphosphate Kinase (ATP:dADP) (EC 2.7.4.6), encoded by HMPREF1051_RS06675.
- Water + IMP + Nicotinamide adenine dinucleotide => proton + Nicotinamide adenine dinucleotide - reduced + Xanthosine 5-phosphate in the cytoplasm. IMP Dehydrogenase (EC 1.1.1.205), encoded by HMPREF1051_RS09640.
- ATP + L-glutamine + Water + Xanthosine 5-phosphate => AMP + L-glutamate + GMP + 2 proton + Diphosphate in the cytoplasm. GMP Synthase (EC 6.3.5.2), encoded by HMPREF1051_RS04085.
- ATP + GMP <=> ADP + GDP in the cytoplasm. Guanylate Kinase (GMP:ATP) (EC 2.7.4.8), encoded by HMPREF1051_RS03485.
- ATP + GDP <=> ADP + GTP in the cytoplasm. Nucleoside-Diphosphate Kinase (ATP:GDP) (EC 2.7.4.6), encoded by HMPREF1051_RS06675.
- Water + Guanosine 3,5-bis(diphosphate) => GDP + Diphosphate in the cytoplasm. guanosine-3,5-bis(diphosphate) 3-diphosphatase (EC 3.1.7.2), encoded by HMPREF1051_RS03475.
- ADP + Reduced thioredoxin => dADP + Water + Oxidized thioredoxin in the cytoplasm. Ribonucleoside-Diphosphate Reductase (ADP) (EC 1.17.4.1), encoded by HMPREF1051_RS08775.
- GDP + Reduced thioredoxin => dGDP + Water + Oxidized thioredoxin in the cytoplasm. Ribonucleoside-Diphosphate Reductase (GDP) (EC 1.17.4.1), encoded by HMPREF1051_RS08775.
- ATP + dGMP <=> ADP + dGDP in the cytoplasm. Deoxyguanylate Kinase (dGMP:ATP) (EC 2.7.4.12, 2.7.4.13, 2.7.4.8), encoded by HMPREF1051_RS03485.
- ATP + dGDP <=> ADP + dGTP in the cytoplasm. Nucleoside-Diphosphate Kinase (ATP:dGDP) (EC 2.7.4.6), encoded by HMPREF1051_RS06675.
- dGTP + Water => Deoxyguanosine + triphosphate(5-) in the cytoplasm. Nucleoside triphosphate tripolyhydrolase (EC 3.1.5.1), encoded by HMPREF1051_RS12500.
- ATP + Deoxyguanosine => ADP + dGMP + proton in the cytoplasm. ATP:Deoxyguanosine 5-Phosphotransferase (EC 2.7.1.113), encoded by HMPREF1051_RS00810 and HMPREF1051_RS00810.
- AMP + triphosphate(5-) <=> ADP + Diphosphate in the cytoplasm. adenylate kinase (Inorganic triphosphate) (EC 2.7.4.3), encoded by HMPREF1051_RS11910.
- Reduced thioredoxin + UDP => dUDP + Water + Oxidized thioredoxin in the cytoplasm. Ribonucleoside-Diphosphate Reductase (UDP) (EC 1.17.4.1), encoded by HMPREF1051_RS08775.
- ATP + Reduced thioredoxin => dATP + Water + Oxidized thioredoxin in the cytoplasm. ribonucleoside-triphosphate reductase (ATP) (EC 1.17.4.2), encoded by HMPREF1051_RS05270.
- GTP + Reduced thioredoxin => dGTP + Water + Oxidized thioredoxin in the cytoplasm. ribonucleoside-triphosphate reductase (GTP) (EC 1.17.4.2), encoded by HMPREF1051_RS05270.
- ATP + proton + sulfate => 5-adenylyl sulfate(2-) + Diphosphate in the cytoplasm. Sulfate Adenylyltransferase (EC 2.7.7.4), encoded by HMPREF1051_RS04880 or HMPREF1051_RS10840.
- dUMP + 5,10-Methylenetetrahydrofolate => 7,8-Dihydrofolate + dTMP in the cytoplasm. Thymidylate Synthase (EC 2.1.1.45), encoded by HMPREF1051_RS06100.
- ATP + dTMP => ADP + dTDP in the cytoplasm. DTMP Kinase (EC 2.7.4.12, 2.7.4.13, 2.7.4.9), encoded by HMPREF1051_RS02960.
- ATP + dTDP <=> ADP + dTTP in the cytoplasm. Nucleoside-Diphosphate Kinase (ATP:dTDP) (EC 2.7.4.6), encoded by HMPREF1051_RS06675.
- ATP + UMP <=> ADP + UDP in the cytoplasm. UMP Kinase (EC 2.7.4.14, 2.7.4.22, 2.7.4.4), no gene assigned.
- Cytidine + ITP(3-) => CMP + proton + IDP(3-) in the cytoplasm. ITPcytidine 5-phosphotransferase (EC 2.7.4.14), encoded by HMPREF1051_RS10240.
- ATP + IDP(3-) <=> ADP + ITP(3-) in the cytoplasm. Nucleoside-Diphosphate Kinase (ATP:IDP) (EC 2.7.4.6), encoded by HMPREF1051_RS06675.

Subsystem: Nucleotide interconversion